# Nucleotide excision repair - Providencia lanzhouensis
KEGG pathway plaz03420
Organism: Providencia lanzhouensis (Prokaryotes > Bacteria > Enterobacteria > Providencia)
Genes are placed on KEGG's reference pathway by orthology. The organism may not use every step.
Class: Genetic Information Processing > Replication and repair

[Genes]
- mfd (ACIH2S_11325): (GenBank) transcription-repair coupling factor [K03723; EC 5.6.2.4]
- uvrA (ACIH2S_02570): (GenBank) excinuclease ABC subunit UvrA [K03701]
- uvrB (ACIH2S_05525): (GenBank) excinuclease ABC subunit UvrB [K03702]
- uvrC (ACIH2S_07790): (GenBank) excinuclease ABC subunit UvrC [K03703]
- uvrD (ACIH2S_18225): (GenBank) DNA helicase II [K03657; EC 5.6.2.4]
- polA (ACIH2S_01605): (GenBank) DNA polymerase I [K02335; EC 2.7.7.7]
- ligB (ACIH2S_01425): (GenBank) NAD-dependent DNA ligase LigB [K01972; EC 6.5.1.2]
- ligA (ACIH2S_12575): (GenBank) NAD-dependent DNA ligase LigA [K01972; EC 6.5.1.2]
